Organism: Reinekea blandensis MED297. Proteins placed by automatic annotation (unreviewed entries).

Sub-pathway: thiamine phosphate from 4-amino-2-methyl-5-diphosphomethylpyrimidine and 4-methyl-5-(2-phosphoethyl)-thiazole
Step 1 of 1: thiamine phosphate synthase (EC 2.5.1.3). Genes: thiE (MED297_07761, A4BCN5)
  2-[(2R,5Z)-2-carboxy-4-methylthiazol-5(2H)-ylidene]ethyl phosphate + 4-amino-2-methyl-5-(diphosphooxymethyl)pyrimidine + 2 H(+) = thiamine phosphate + CO2 + diphosphate [RHEA:47844]
  4-methyl-5-(2-phosphooxyethyl)-thiazole + 4-amino-2-methyl-5-(diphosphooxymethyl)pyrimidine + H(+) = thiamine phosphate + diphosphate [RHEA:22328]
  2-(2-carboxy-4-methylthiazol-5-yl)ethyl phosphate + 4-amino-2-methyl-5-(diphosphooxymethyl)pyrimidine + 2 H(+) = thiamine phosphate + CO2 + diphosphate [RHEA:47848]

Sub-pathway: thiamine diphosphate from thiamine phosphate
Step 1 of 1: thiamine-phosphate kinase (EC 2.7.4.16). Genes: thiL (MED297_10941, A4BAR6)
  thiamine phosphate + ATP = thiamine diphosphate + ADP [RHEA:15913]

Not placed at a step:
Member: tRNA uracil 4-sulfurtransferase (EC 2.8.1.4). Genes: thiI (MED297_12577, A4BE87)
  [ThiI sulfur-carrier protein]-S-sulfanyl-L-cysteine + a uridine in tRNA + 2 reduced [2Fe-2S]-[ferredoxin] + ATP + H(+) = [ThiI sulfur-carrier protein]-L-cysteine + a 4-thiouridine in tRNA + 2 oxidized [2Fe-2S]-[ferredoxin] + AMP + diphosphate [RHEA:24176]
  [ThiS sulfur-carrier protein]-C-terminal Gly-Gly-AMP + S-sulfanyl-L-cysteinyl-[cysteine desulfurase] + AH2 = [ThiS sulfur-carrier protein]-C-terminal-Gly-aminoethanethioate + L-cysteinyl-[cysteine desulfurase] + A + AMP + 2 H(+) [RHEA:43340]
Member: phosphomethylpyrimidine synthase (EC 4.1.99.17). Genes: thiC (MED297_07781, A4BCN9)
  5-amino-1-(5-phospho-beta-D-ribosyl)imidazole + S-adenosyl-L-methionine = 4-amino-2-methyl-5-(phosphooxymethyl)pyrimidine + CO + 5'-deoxyadenosine + formate + L-methionine + 3 H(+) [RHEA:24840]
Member: thiazole synthase (EC 2.8.1.10). Genes: thiG (MED297_07766, A4BCN6)
  [ThiS sulfur-carrier protein]-C-terminal-Gly-aminoethanethioate + 2-iminoacetate + 1-deoxy-D-xylulose 5-phosphate = [ThiS sulfur-carrier protein]-C-terminal Gly-Gly + 2-[(2R,5Z)-2-carboxy-4-methylthiazol-5(2H)-ylidene]ethyl phosphate + 2 H2O + H(+) [RHEA:26297]

Pathway: thiamine diphosphate biosynthesis (cofactor biosynthesis) in Reinekea blandensis MED297.
